Transport, Outer Membrane in Catenovulum agarivorans YM01
Subsystem of EMBL GEMs Catenovulum agarivorans YM01, a genome-scale metabolic model of Catenovulum agarivorans YM01. It holds 19 reactions and 15 genes.
The model file names no subsystems; reactions are grouped by the subsystem or pathway that their identifiers have in BiGG, VMH, KEGG or MetaCyc, so a group may be only a fragment of its pathway.

- 3-Methylbutanoic acid [extracellular space] <-> 3-Methylbutanoic acid [periplasm]. 3-methylbutanoic acid transport via diffusion (extracellular to periplasm), encoded by WP_016954761.1.
- Arsenate [extracellular space] <-> Arsenate [periplasm]. Arsenate transporter (extracellular to periplasm), encoded by WP_016954761.1.
- Chloramphenicol [periplasm] + H+ [periplasm] -> H+ [cytosol] + Chloramphenicol [extracellular space]. Chloramphenicol transport via TolC system, encoded by (WP_016954857.1 and WP_016956943.1 and WP_016956944.1) or (WP_016954857.1 and WP_016956944.1 and WP_026016961.1).
- Doxorubicin [periplasm] + H+ [periplasm] -> H+ [cytosol] + Doxorubicin [extracellular space]. Doxorubicin transport via TolC system, encoded by (WP_016954857.1 and WP_016956943.1 and WP_016956944.1) or (WP_016954857.1 and WP_016956944.1 and WP_026016961.1).
- Fe-enterobactin [extracellular space] + H+ [periplasm] -> H+ [cytosol] + Fe-enterobactin [periplasm]. Fe-enterobactin transport via ton system (extracellular), encoded by (WP_016954357.1 and WP_016955690.1 and WP_016955691.1) or (WP_016953871.1 and WP_016955690.1 and WP_016955691.1 and WP_082196127.1) or (WP_016955669.1 and WP_016955690.1 and WP_016955691.1 and WP_082196206.1) or (WP_016955690.1 and WP_016955691.1 and WP_082196127.1 and WP_082196206.1).
- Fusidic acid [periplasm] + H+ [periplasm] -> H+ [cytosol] + Fusidic acid [extracellular space]. Fusidic acid transport via TolC system, encoded by (WP_016954857.1 and WP_016956943.1 and WP_016956944.1) or (WP_016954857.1 and WP_016956944.1 and WP_026016961.1).
- Guanine [extracellular space] <-> Guanine [periplasm]. Guanine transport via diffusion (extracellular to periplasm), encoded by WP_016954761.1.
- Bicarbonate [extracellular space] <-> Bicarbonate [periplasm]. Bicarbonate transport via diffusion (extracellular to periplasm), no gene assigned.
- 4-Hydroxyphenylacetate [extracellular space] <-> 4-Hydroxyphenylacetate [periplasm]. 4-hydroxyphenylacetate transport via diffusion (extracellular to periplasm), encoded by WP_016954048.1.
- Isobutyrate [extracellular space] <-> Isobutyrate [periplasm]. Isobutyrate transport via diffusion (extracellular to periplasm), encoded by WP_016954761.1.
- H+ [periplasm] + Minocycline [periplasm] -> H+ [cytosol] + Minocycline [extracellular space]. Minocycline transport via TolC system, encoded by (WP_016954857.1 and WP_016956943.1 and WP_016956944.1) or (WP_016954857.1 and WP_016956944.1 and WP_026016961.1).
- Oxalate [extracellular space] <-> Oxalate [periplasm]. Oxalate:Formate antiporter (extracellular to periplasm), encoded by WP_016954761.1.
- H+ [periplasm] + Salmochelin-S4-Fe-III [extracellular space] -> H+ [cytosol] + Salmochelin-S4-Fe-III [periplasm]. Salmochelin S4 Fe III transport via ton system extracellular, encoded by (WP_016953871.1 and WP_016955690.1 and WP_016955691.1 and WP_082196127.1) or (WP_016955669.1 and WP_016955690.1 and WP_016955691.1 and WP_016957359.1) or (WP_016955669.1 and WP_016955690.1 and WP_016955691.1 and WP_082196206.1) or (WP_016955690.1 and WP_016955691.1 and WP_016957359.1 and WP_082196127.1) or (WP_016955690.1 and WP_016955691.1 and WP_082196127.1 and WP_082196206.1) or (WP_016955690.1 and WP_016955691.1 and WP_082196127.1 and WP_082196225.1).
- Toluene [extracellular space] <-> Toluene [periplasm]. Toluene  outer membrane porin transport, encoded by WP_016954761.1.
- H+ [periplasm] + Tetracycline [periplasm] -> H+ [cytosol] + Tetracycline [extracellular space]. Tetracycline transport via TolC system, encoded by (WP_016954857.1 and WP_016956943.1 and WP_016956944.1) or (WP_016954857.1 and WP_016956944.1 and WP_026016961.1).
- Novobiocin [extracellular space] <-> Novobiocin [periplasm]. Novobiocin transport via diffusion (extracellular to periplasm), spontaneous (no gene).
- H+ [periplasm] + Novobiocin [periplasm] -> H+ [cytosol] + Novobiocin [extracellular space]. Novobiocin transport via TolC system, encoded by (WP_016954857.1 and WP_016956943.1 and WP_016956944.1) or (WP_016954857.1 and WP_016956944.1 and WP_026016961.1).
- Rifampin [extracellular space] <-> Rifampin [periplasm]. Rifampin transport via diffusion (extracellular to periplasm), spontaneous (no gene).
- H+ [periplasm] + Rifampin [periplasm] -> H+ [cytosol] + Rifampin [extracellular space]. Rifampin transport via TolC system, encoded by (WP_016954857.1 and WP_016956943.1 and WP_016956944.1) or (WP_016954857.1 and WP_016956944.1 and WP_026016961.1).

Genes: WP_016954761.1, WP_016954857.1, WP_016956943.1, WP_016956944.1, WP_026016961.1, WP_016954357.1, WP_016955690.1, WP_016955691.1, WP_016953871.1, WP_082196127.1, WP_016955669.1, WP_082196206.1, WP_016954048.1, WP_016957359.1, WP_082196225.1